Organism: Arabidopsis thaliana
Source: MapMan bin assignment (Mercator4 X4, Ensembl Plants 39)

Genes assigned to this bin (2):
- MGD1 (monogalactosyl diacylglycerol synthase 1)
- MGDC (monogalactosyldiacylglycerol synthase type C)

MapMan bin: Lipid metabolism > galactolipid and sulfolipid synthesis > monogalactosyldiacylglycerol synthase
Identifier: 5.3.1
Parent bin: Lipid metabolism > galactolipid and sulfolipid synthesis
